Organism: Thermococcus celericrescens. Proteins placed by automatic annotation (unreviewed entries).

Member: tRNA-guanine(15) transglycosylase (EC 2.4.2.48). Genes: tgtA (APY94_06615, A0A124EBA7)
  guanosine(15) in tRNA + 7-cyano-7-carbaguanine = 7-cyano-7-carbaguanosine(15) in tRNA + guanine [RHEA:43164]
Other members. Genes: APY94_11410 (A0A100XW00)

Pathway: archaeosine-tRNA biosynthesis (trna modification) in Thermococcus celericrescens.
